One subsystem of AGORA2 Clostridium methylpentosum R2 DSM 5476, a genome-scale metabolic model of Clostridium methylpentosum R2 DSM 5476, version 2.01: 4 reactions and 3 genes.

1. GTP diphosphokinase, EC 2.7.6.5
   ATP + GTP → AMP + Guanosine 3-diphosphate 5-triphosphate + H+  (cytosol)
   Genes: 537013.3.peg.1033

2. 5-Nucleotidase (dTMP), EC 3.1.3.35, 3.1.3.5, 3.1.3.89
   H2O + NMN → phosphate + N-Ribosylnicotinamide  (cytosol)
   Genes: 537013.3.peg.882

3. Riboflavin Kinase, EC 2.7.1.26
   ATP + Riboflavin → ADP + FMN + H+  (cytosol)
   Genes: 537013.3.482_17_19.peg

4. FMN Adenylyltransferase, EC 2.7.7.2
   ATP + FMN + H+ → FAD + Diphosphate  (cytosol)
   Genes: 537013.3.482_17_19.peg

Subsystem: Vitamin B2 metabolism